Thiamine diphosphate biosynthesis in Leucobacter massiliensis

Class: Cofactor biosynthesis. Proteins placed by automatic annotation (unreviewed entries).

Sub-pathway: 4-amino-2-methyl-5-diphosphomethylpyrimidine from 5-amino-1-(5-phospho-D-ribosyl)imidazole
Step 2 of 3: hydroxymethylpyrimidine kinase (EC 2.7.1.49); phosphooxymethylpyrimidine kinase (EC 2.7.4.7). Genes: B4915_01695 (A0A2S9QS32)
  4-amino-5-hydroxymethyl-2-methylpyrimidine + ATP = 4-amino-2-methyl-5-(phosphooxymethyl)pyrimidine + ADP + H(+) [RHEA:23096]
  4-amino-2-methyl-5-(phosphooxymethyl)pyrimidine + ATP = 4-amino-2-methyl-5-(diphosphooxymethyl)pyrimidine + ADP [RHEA:19893]

Sub-pathway: 4-methyl-5-(2-phosphoethyl)-thiazole from 5-(2-hydroxyethyl)-4-methylthiazole
Step 1 of 1: hydroxyethylthiazole kinase (EC 2.7.1.50). Genes: thiM (B4915_01685, A0A2S9QSC1)
  5-(2-hydroxyethyl)-4-methylthiazole + ATP = 4-methyl-5-(2-phosphooxyethyl)-thiazole + ADP + H(+) [RHEA:24212]

Sub-pathway: thiamine phosphate from 4-amino-2-methyl-5-diphosphomethylpyrimidine and 4-methyl-5-(2-phosphoethyl)-thiazole
Step 1 of 1: thiamine phosphate synthase (EC 2.5.1.3). Genes: thiE (B4915_01690, A0A2S9QS38)
  4-methyl-5-(2-phosphooxyethyl)-thiazole + 4-amino-2-methyl-5-(diphosphooxymethyl)pyrimidine + H(+) = thiamine phosphate + diphosphate [RHEA:22328]
  2-[(2R,5Z)-2-carboxy-4-methylthiazol-5(2H)-ylidene]ethyl phosphate + 4-amino-2-methyl-5-(diphosphooxymethyl)pyrimidine + 2 H(+) = thiamine phosphate + CO2 + diphosphate [RHEA:47844]
  2-(2-carboxy-4-methylthiazol-5-yl)ethyl phosphate + 4-amino-2-methyl-5-(diphosphooxymethyl)pyrimidine + 2 H(+) = thiamine phosphate + CO2 + diphosphate [RHEA:47848]

Sub-pathway: thiamine diphosphate from thiamine phosphate
Step 1 of 1: thiamine-phosphate kinase (EC 2.7.4.16). Genes: thiL (B4915_04405, A0A2S9QQJ5)
  thiamine phosphate + ATP = thiamine diphosphate + ADP [RHEA:15913]
